Organism: Sphingobacterium spiritivorum ATCC 33861. Proteins placed by automatic annotation (unreviewed entries).

Member: D-alanine--D-alanine ligase (EC 6.3.2.4). Genes: ddl (HMPREF0766_14421, D7VTV1)
  2 D-alanine + ATP = D-alanyl-D-alanine + ADP + phosphate + H(+) [RHEA:11224]
Member: UDP-N-acetylmuramate dehydrogenase (EC 1.3.1.98). Genes: murB (HMPREF0766_11583, D7VKR4)
  UDP-N-acetyl-alpha-D-muramate + NADP(+) = UDP-N-acetyl-3-O-(1-carboxyvinyl)-alpha-D-glucosamine + NADPH + H(+) [RHEA:12248]
Member: glutamate racemase (EC 5.1.1.3). Genes: murI (HMPREF0766_12079, D7VM82)
  L-glutamate = D-glutamate [RHEA:12813]
Member: UDP-N-acetylmuramoyl-L-alanine--D-glutamate ligase (EC 6.3.2.9). Genes: murD (HMPREF0766_14450, D7VTY0)
  UDP-N-acetyl-alpha-D-muramoyl-L-alanine + D-glutamate + ATP = UDP-N-acetyl-alpha-D-muramoyl-L-alanyl-D-glutamate + ADP + phosphate + H(+) [RHEA:16429]
Member: UDP-N-acetylglucosamine 1-carboxyvinyltransferase (EC 2.5.1.7). Genes: murA (HMPREF0766_12824, D7VPA4)
  phosphoenolpyruvate + UDP-N-acetyl-alpha-D-glucosamine = UDP-N-acetyl-3-O-(1-carboxyvinyl)-alpha-D-glucosamine + phosphate [RHEA:18681]
Member: UDP-N-acetylmuramate--L-alanine ligase (EC 6.3.2.8). Genes: murC (HMPREF0766_14447, D7VTX7)
  UDP-N-acetyl-alpha-D-muramate + L-alanine + ATP = UDP-N-acetyl-alpha-D-muramoyl-L-alanine + ADP + phosphate + H(+) [RHEA:23372]
Member: UDP-N-acetylmuramoyl-L-alanyl-D-glutamate--2,6-diaminopimelate ligase (EC 6.3.2.13). Genes: murE (HMPREF0766_14452, D7VTY2)
  UDP-N-acetyl-alpha-D-muramoyl-L-alanyl-D-glutamate + meso-2,6-diaminopimelate + ATP = UDP-N-acetyl-alpha-D-muramoyl-L-alanyl-gamma-D-glutamyl-meso-2,6-diaminopimelate + ADP + phosphate + H(+) [RHEA:23676]
Member: peptidoglycan glycosyltransferase (EC 2.4.99.28). Genes: mtgA (HMPREF0766_10231, D7VGW2)
  [GlcNAc-(1->4)-Mur2Ac(oyl-L-Ala-gamma-D-Glu-L-Lys-D-Ala-D-Ala)](n)-di-trans,octa-cis-undecaprenyl diphosphate + beta-D-GlcNAc-(1->4)-Mur2Ac(oyl-L-Ala-gamma-D-Glu-L-Lys-D-Ala-D-Ala)-di-trans,octa-cis-undecaprenyl diphosphate = [GlcNAc-(1->4)-Mur2Ac(oyl-L-Ala-gamma-D-Glu-L-Lys-D-Ala-D-Ala)](n+1)-di-trans,octa-cis-undecaprenyl diphosphate + di-trans,octa-cis-undecaprenyl diphosphate + H(+) [RHEA:23708]
Member: UDP-N-acetylmuramoyl-tripeptide--D-alanyl-D-alanine ligase (EC 6.3.2.10). Genes: murF (HMPREF0766_10835, D7VIL6)
  D-alanyl-D-alanine + UDP-N-acetyl-alpha-D-muramoyl-L-alanyl-gamma-D-glutamyl-meso-2,6-diaminopimelate + ATP = UDP-N-acetyl-alpha-D-muramoyl-L-alanyl-gamma-D-glutamyl-meso-2,6-diaminopimeloyl-D-alanyl-D-alanine + ADP + phosphate + H(+) [RHEA:28374]
Member: phospho-N-acetylmuramoyl-pentapeptide-transferase (EC 2.7.8.13). Genes: mraY (HMPREF0766_14451, D7VTY1)
  UDP-N-acetyl-alpha-D-muramoyl-L-alanyl-gamma-D-glutamyl-meso-2,6-diaminopimeloyl-D-alanyl-D-alanine + di-trans,octa-cis-undecaprenyl phosphate = di-trans,octa-cis-undecaprenyl diphospho-N-acetyl-alpha-D-muramoyl-L-alanyl-D-glutamyl-meso-2,6-diaminopimeloyl-D-alanyl-D-alanine + UMP [RHEA:28386]
Member: undecaprenyldiphospho-muramoylpentapeptide beta-N-acetylglucosaminyltransferase (EC 2.4.1.227). Genes: murG (HMPREF0766_14448, D7VTX8)
  di-trans,octa-cis-undecaprenyl diphospho-N-acetyl-alpha-D-muramoyl-L-alanyl-D-glutamyl-meso-2,6-diaminopimeloyl-D-alanyl-D-alanine + UDP-N-acetyl-alpha-D-glucosamine = di-trans,octa-cis-undecaprenyl diphospho-[N-acetyl-alpha-D-glucosaminyl-(1->4)]-N-acetyl-alpha-D-muramoyl-L-alanyl-D-glutamyl-meso-2,6-diaminopimeloyl-D-alanyl-D-alanine + UDP + H(+) [RHEA:31227]
Other members. Genes: HMPREF0766_11337 (D7VK18), HMPREF0766_13587 (D7VRI3)

Pathway: peptidoglycan biosynthesis (cell wall biogenesis) in Sphingobacterium spiritivorum ATCC 33861.
